Arginine biosynthesis in Qingshengfaniella alkalisoli LN3S51

Genome GCF_007855645.1 (Alphaproteobacteria); 12 of 12 orthologous groups present.

- ArgA, N-acetylglutamate synthase (COG1246; EC 2.3.1.1): FPZ52_RS07920 (WP_146364932.1, 151 aa)
- ArgJ, Glutamate N-acetyltransferase (ornithine transacetylase) (COG1364; EC 2.3.1.1;EC 2.3.1.35): FPZ52_RS17420 (WP_146366873.1, 444 aa)
- ArgB, N-acetylglutamate kinase (COG0548; EC 2.7.2.8): FPZ52_RS09640 (WP_205758585.1, 288 aa)
- ArgC, N-acetyl-gamma-glutamylphosphate reductase (COG0002; EC 1.2.1.38): FPZ52_RS05850 (WP_146364583.1, 342 aa)
- ArgD, Acetylornithine aminotransferase (COG0160; EC 2.6.1.11): FPZ52_RS10160 (WP_146365321.1, 423 aa), FPZ52_RS18455 (WP_146367058.1, 430 aa)
- ArgD, Acetylornithine aminotransferase (COG4992; EC 2.6.1.11;EC 2.6.1.17): FPZ52_RS09475 (WP_146365203.1, 393 aa)
- ArgE, Acetylornithine deacetylase (COG0624; EC 3.5.1.16): FPZ52_RS03965 (WP_146363919.1, 462 aa), FPZ52_RS06875 (WP_205758571.1, 422 aa), FPZ52_RS10615 (WP_146365403.1, 379 aa), FPZ52_RS15180 (WP_146366472.1, 431 aa), FPZ52_RS15700 (WP_146366564.1, 396 aa), FPZ52_RS18425 (WP_146367052.1, 416 aa), FPZ52_RS18600 (WP_205758646.1, 431 aa)
- CarA, Carbamoylphosphate synthase small subunit (COG0505; EC 6.3.5.5): FPZ52_RS05325 (WP_146364406.1, 380 aa)
- CarB, Carbamoylphosphate synthase large subunit (COG0458; EC 6.3.5.5): FPZ52_RS09565 (WP_146365219.1, 1105 aa)
- ArgF, Ornithine carbamoyltransferase (COG0078; EC 2.1.3.3): FPZ52_RS09470 (WP_146365202.1, 308 aa), FPZ52_RS15935 (WP_146366604.1, 333 aa)
- ArgG, Argininosuccinate synthase (COG0137; EC 6.3.4.5): FPZ52_RS10245 (WP_146365334.1, 407 aa)
- ArgH, Argininosuccinate lyase (COG0165; EC 4.3.2.1): FPZ52_RS02455 (WP_146363367.1, 463 aa), FPZ52_RS13360 (WP_146366080.1, 495 aa)
